Organism: Methanospirillum hungatei JF-1, genome GCF_000013445.1 (Euryarchaeota); 3 of 11 orthologous groups of one pathway present.

- SsnA, Cytosine deaminase (COG0402; EC 3.5.4.1): MHUN_RS04440 (WP_011447880.1, 343 aa), MHUN_RS12740 (WP_011449404.1, 449 aa)
- Udk, Uridine kinase (COG0572; EC 2.7.1.48): MHUN_RS04155 (WP_011447825.1, 323 aa)
- DeoA, Thymidine phosphorylase (COG0213; EC 2.4.2.4): MHUN_RS11765 (WP_011449225.1, 516 aa)
Not found in this genome: Cdd (COG0295), Upp (COG0035), PyrR (COG2065), NrdB (COG0208), NrdA (COG0209), Tdk (COG1435), Udp (COG2820), URH1 (COG1957)

Pathway or system: Pyrimidine salvage.
